Organism: Corallococcus coralloides DSM 2259. Proteins placed by automatic annotation (unreviewed entries).

Sub-pathway: IMP from hypoxanthine
Step 1 of 1: hypoxanthine phosphoribosyltransferase (EC 2.4.2.8). Genes: hpt (COCOR_02419, H8MPH2)
  IMP + diphosphate = hypoxanthine + 5-phospho-alpha-D-ribose 1-diphosphate [RHEA:17973]
  GMP + diphosphate = guanine + 5-phospho-alpha-D-ribose 1-diphosphate [RHEA:25424]

Pathway: IMP biosynthesis via salvage pathway (purine metabolism) in Corallococcus coralloides DSM 2259.
